Pathway: Cysteine and methionine metabolism - Diaphorina citri (Asian citrus psyllid)
KEGG pathway dci00270
Organism: Diaphorina citri (Asian citrus psyllid) (Eukaryotes > Animals > Insects > other Insecta)
Projected from a reference pathway through KEGG orthologs, so not all of it need apply to this organism.
Class: Metabolism > Amino acid metabolism

[Methionine degradation (module M00035, complete in this genome)]
(1) L-Methionine => S-Adenosyl-L-methionine. Orthophosphate + Diphosphate + S-Adenosyl-L-methionine <=> ATP + L-Methionine + H2O (R00177, EC 2.5.1.6). Catalysed by S-adenosylmethionine synthetase: Sam-S (103513245).
(2) S-Adenosyl-L-methionine => S-Adenosyl-L-homocysteine. S-Adenosyl-L-methionine + DNA cytosine <=> S-Adenosyl-L-homocysteine + 5-Methylcytosine in DNA (R04858, EC 2.1.1.37). Catalysed by DNA (cytosine-5)-methyltransferase 1: 103511315, 103517916.
(3) S-Adenosyl-L-homocysteine => L-Homocysteine. S-Adenosyl-L-homocysteine + H2O <=> Adenosine + L-Homocysteine (R00192, EC 3.13.2.1). Catalysed by adenosylhomocysteinase: Ahcy (103512015), 103518100.
(4) L-Serine + L-Homocysteine => L-Cystathionine. L-Serine + L-Homocysteine <=> L-Cystathionine + H2O (R01290, EC 4.2.1.22). Catalysed by cystathionine beta-synthase: 103512733.

[Methionine salvage pathway (module M00034, partly present)]
(1) L-Methionine => S-Adenosyl-L-methionine. Reaction R00177 (Sam-S), as in step 1 of module M00035.
(2) S-Adenosyl-L-methionine => S-Adenosylmethioninamine. S-Adenosyl-L-methionine + H+ <=> S-Adenosylmethioninamine + CO2 (R00178, EC 4.1.1.50). Catalysed by S-adenosylmethionine decarboxylase: SamDC (108251988).
(3) S-Adenosylmethioninamine => 5'-Methylthioadenosine. S-Adenosylmethioninamine + Putrescine <=> 5'-Methylthioadenosine + Spermidine (R01920, EC 2.5.1.16). Catalysed by spermidine synthase: 103507095, SpdS (103519248).
(4) 5'-Methylthioadenosine => 5-Methylthio-D-ribose. Reaction R01401. No gene is listed for this step.
(5) 5-Methylthio-D-ribose => S-Methyl-5-thio-D-ribose 1-phosphate. Reaction R04143. No gene is listed for this step.
Alternative to steps 4-5: 5'-Methylthioadenosine => S-Methyl-5-thio-D-ribose 1-phosphate. 5'-Methylthioadenosine + Orthophosphate <=> Adenine + S-Methyl-5-thio-D-ribose 1-phosphate (R01402, EC 2.4.2.28). Catalysed by 5'-methylthioadenosine phosphorylase: 103511694.
(6) S-Methyl-5-thio-D-ribose 1-phosphate <=> S-Methyl-5-thio-D-ribulose 1-phosphate (R04420, EC 5.3.1.23). Catalysed by methylthioribose-1-phosphate isomerase: 103507259.
(7) S-Methyl-5-thio-D-ribulose 1-phosphate => 2,3-Diketo-5-methylthiopentyl-1-phosphate. S-Methyl-5-thio-D-ribulose 1-phosphate <=> 2,3-Diketo-5-methylthiopentyl-1-phosphate + H2O (R07392, EC 4.2.1.109). Catalysed by methylthioribulose-1-phosphate dehydratase: 103524408.
(8) 2,3-Diketo-5-methylthiopentyl-1-phosphate => 2-Hydroxy-3-keto-5-methylthiopentenyl-1-phosphate. Reaction R07393. No gene is listed for this step.
(9) 2-Hydroxy-3-keto-5-methylthiopentenyl-1-phosphate => 1,2-Dihydroxy-5-(methylthio)pent-1-en-3-one. Reaction R07394. No gene is listed for this step.
Alternative to steps 8-9: 2,3-Diketo-5-methylthiopentyl-1-phosphate => 1,2-Dihydroxy-5-(methylthio)pent-1-en-3-one. 2,3-Diketo-5-methylthiopentyl-1-phosphate + H2O <=> 1,2-Dihydroxy-5-(methylthio)pent-1-en-3-one + Orthophosphate (R07395, EC 3.1.3.77). Catalysed by enolase-phosphatase E1: 103508645.
(10) 1,2-Dihydroxy-5-(methylthio)pent-1-en-3-one => 4-Methylthio-2-oxobutanoic acid. 1,2-Dihydroxy-5-(methylthio)pent-1-en-3-one + Oxygen <=> 4-Methylthio-2-oxobutanoic acid + Formate (R07364, EC 1.13.11.54). Catalysed by 1,2-dihydroxy-3-keto-5-methylthiopentene dioxygenase: Adi1 (103511723).
(11) 4-Methylthio-2-oxobutanoic acid => L-Methionine. Reaction R07396 or R12507. No gene is listed for this step.

[Further reactions]
L-Cystathionine => L-Homocysteine. L-Cystathionine + H2O <=> L-Homocysteine + Ammonia + Pyruvate (R01286, EC 4.4.1.13). Catalysed by kynurenine---oxoglutarate transaminase / cysteine-S-conjugate beta-lyase / glutamine---phenylpyruvate transaminase: 103510911.
L-Cystathionine <=> L-Cysteine. L-Cystathionine + H2O <=> L-Cysteine + Ammonia + 2-Oxobutanoate (R01001, EC 4.4.1.1). Catalysed by cystathionine gamma-lyase: Cth (103524609).
S-Adenosylmethioninamine => 5'-Methylthioadenosine. S-Adenosylmethioninamine + Spermidine <=> 5'-Methylthioadenosine + Spermine (R02869, EC 2.5.1.22). Catalysed by spermine synthase: 103520479, 103520480.
1,2-Dihydroxy-5-(methylthio)pent-1-en-3-one => 3-(Methylthio)propanoate. 1,2-Dihydroxy-5-(methylthio)pent-1-en-3-one + Oxygen <=> 3-(Methylthio)propanoate + Formate + CO (R07363, EC 1.13.11.53). Catalysed by 1,2-dihydroxy-3-keto-5-methylthiopentene dioxygenase: Adi1.
L-Homocysteine => L-Methionine. S-Methyl-L-methionine + L-Homocysteine <=> 2 L-Methionine (R11063, EC 2.1.1.10). Catalysed by homocysteine S-methyltransferase: 103512502, 103512506, 103512891, 103514429.
(S)-2-Aminobutanoate => gamma-L-Glutamyl-L-2-aminobutyrate. ATP + L-Glutamate + (S)-2-Aminobutanoate <=> ADP + Orthophosphate + gamma-L-Glutamyl-L-2-aminobutyrate (R10993, EC 6.3.2.2). Catalysed by glutamate---cysteine ligase catalytic subunit: Gclc (103516294).
gamma-L-Glutamyl-L-2-aminobutyrate => Ophthalmate. ATP + gamma-L-Glutamyl-L-2-aminobutyrate + Glycine <=> ADP + Orthophosphate + Ophthalmate (R10994, EC 6.3.2.3). Catalysed by glutathione synthase: 113466329.
2-Oxobutanoate <=> (S)-2-Aminobutanoate. L-Alanine + 2-Oxobutanoate <=> Pyruvate + (S)-2-Aminobutanoate (R10992, EC 2.6.1.44). Catalysed by alanine-glyoxylate transaminase / (R)-3-amino-2-methylpropionate-pyruvate transaminase: 103510603.
L-Cysteine <=> Pyruvate. L-Cysteine + H2O <=> Hydrogen sulfide + Pyruvate + Ammonia (R00782, EC 4.4.1.1, 4.4.1.13). Catalysed by kynurenine---oxoglutarate transaminase / cysteine-S-conjugate beta-lyase / glutamine---phenylpyruvate transaminase: 103510911; cystathionine gamma-lyase: Cth.
L-Cysteine => 3-Sulfino-L-alanine. L-Cysteine + Oxygen <=> 3-Sulfino-L-alanine (R00893, EC 1.13.11.20). Catalysed by cysteine dioxygenase: 103521032, 103522148.
3-Sulfino-L-alanine => 3-Sulfinylpyruvate. 3-Sulfino-L-alanine + 2-Oxoglutarate <=> 3-Sulfinylpyruvate + L-Glutamate (R02619, EC 2.6.1.1). Catalysed by aspartate aminotransferase, cytoplasmic: 103512360; aspartate aminotransferase, mitochondrial: Got2 (103520387), 103524202.
Mercaptopyruvate => 3-Mercaptolactate. 3-Mercaptolactate + NAD+ <=> Mercaptopyruvate + NADH + H+ (R03104, EC 1.1.1.27). Catalysed by L-lactate dehydrogenase: 103507712, 103507882.
L-Cysteine <=> Mercaptopyruvate. L-Cysteine + 2-Oxoglutarate <=> Mercaptopyruvate + Glutamate (R00896, EC 2.6.1.1). Catalysed by aspartate aminotransferase, cytoplasmic: 103512360; aspartate aminotransferase, mitochondrial: Got2, 103524202.
L-Cysteate <=> 3-Sulfopyruvate. L-Cysteate + 2-Oxoglutarate <=> 3-Sulfopyruvate + L-Glutamate (R02433, EC 2.6.1.1). Catalysed by aspartate aminotransferase, cytoplasmic: 103512360; aspartate aminotransferase, mitochondrial: Got2, 103524202.
L-Cystine => Thiocysteine. L-Cystine + H2O <=> Pyruvate + Ammonia + Thiocysteine (R02408, EC 4.4.1.1, 4.4.1.13). Catalysed by kynurenine---oxoglutarate transaminase / cysteine-S-conjugate beta-lyase / glutamine---phenylpyruvate transaminase: 103510911; cystathionine gamma-lyase: Cth.
L-Serine => Dehydroalanine. L-Serine <=> Dehydroalanine + H2O (R00590, EC 4.3.1.17). Catalysed by L-serine/L-threonine ammonia-lyase: 103522016.
O-Phospho-L-serine <=> 3-Phosphonooxypyruvate. O-Phospho-L-serine + 2-Oxoglutarate <=> 3-Phosphonooxypyruvate + L-Glutamate (R04173, EC 2.6.1.52). Catalysed by phosphoserine aminotransferase: 103516692.
3-Phosphonooxypyruvate <=> 3-Phospho-D-glycerate. 3-Phospho-D-glycerate + NAD+ <=> 3-Phosphonooxypyruvate + NADH + H+ (R01513, EC 1.1.1.95). Catalysed by D-3-phosphoglycerate dehydrogenase / 2-oxoglutarate reductase: 103511281.
(2R)-3-Sulfolactate <=> 3-Sulfopyruvate. (2R)-3-Sulfolactate + NAD+ <=> 3-Sulfopyruvate + NADH + H+ (R07136, EC 1.1.1.37). Catalysed by malate dehydrogenase: 103519440; malate dehydrogenase: 103506933, 113467487; malate dehydrogenase: 103509286.

[Modules complete in this genome]
Methionine degradation (M00035)
Cysteine biosynthesis, homocysteine + serine => cysteine (M00338)
